A KEGG organism pathway
Organism: Emergencia sp. JLR.KK010 (Prokaryotes > Bacteria > Clostridia > Emergencia)
Projected from a reference pathway through KEGG orthologs, so not all of it need apply to this organism.
Only part of this genome's gene assignments is listed here.

Reactions:
* Acetoacetyl-CoA => Acetyl-CoA. 2 Acetyl-CoA <=> CoA + Acetoacetyl-CoA (R00238, EC 2.3.1.9). Catalysed by acetyl-CoA C-acetyltransferase: V1225_03965.
* L-Lysine <=> (3S)-3,6-Diaminohexanoate (R00461, EC 5.4.3.2). Catalysed by lysine 2,3-aminomutase: ablA (V1225_14325).
* Acetoacetate + Butanoyl-CoA => Acetoacetyl-CoA. Butanoyl-CoA + Acetoacetate <=> Butanoic acid + Acetoacetyl-CoA (R01365, EC 2.8.3.9). Catalysed by acetate CoA/acetoacetate CoA-transferase alpha subunit: V1225_14300.
* (2R,5S)-2,5-Diaminohexanoate <=> 2-Amino-5-oxohexanoate. (2R,5S)-2,5-Diaminohexanoate + H2O + NAD+ <=> 2-Amino-5-oxohexanoate + Ammonia + NADH + H+ (R04687, EC 1.4.1.12). Catalysed by 2,4-diaminopentanoate dehydrogenase: ord (V1225_02265).
* (2R,5S)-2,5-Diaminohexanoate <=> 2-Amino-5-oxohexanoate. (2R,5S)-2,5-Diaminohexanoate + H2O + NADP+ <=> 2-Amino-5-oxohexanoate + Ammonia + NADPH + H+ (R04688, EC 1.4.1.12). Catalysed by 2,4-diaminopentanoate dehydrogenase: ord.

The pathway described above: Lysine degradation - Emergencia sp. JLR.KK010
KEGG pathway emj00310
Class: Metabolism > Amino acid metabolism
